L-threonine biosynthesis in Candidatus Methylospira mobilis

Class: Amino-acid biosynthesis. Proteins placed by automatic annotation (unreviewed entries).

Sub-pathway: L-threonine from L-aspartate
Step 1 of 5: aspartate kinase (EC 2.7.2.4). Genes: F6R98_18400 (A0A5Q0BL82)
  L-aspartate + ATP = 4-phospho-L-aspartate + ADP [RHEA:23776]
Step 2 of 5: aspartate-semialdehyde dehydrogenase (EC 1.2.1.11). Genes: asd (F6R98_12435, A0A5Q0BHM2)
  L-aspartate 4-semialdehyde + phosphate + NADP(+) = 4-phospho-L-aspartate + NADPH + H(+) [RHEA:24284]
Step 3 of 5: homoserine dehydrogenase (EC 1.1.1.3). Genes: F6R98_09555 (A0A5Q0BKU9)
  L-homoserine + NAD(+) = L-aspartate 4-semialdehyde + NADH + H(+) [RHEA:15757]
Step 5 of 5: threonine synthase (EC 4.2.3.1). Genes: F6R98_09550 (A0A5Q0BG70)
  O-phospho-L-homoserine + H2O = L-threonine + phosphate [RHEA:10840]
